L-methionine biosynthesis via salvage pathway in Amycolatopsis rhizosphaerae

Class: Amino-acid biosynthesis. Proteins placed by automatic annotation (unreviewed entries).

Sub-pathway: L-methionine from S-methyl-5-thio-alpha-D-ribose 1-phosphate
Step 1 of 6: S-methyl-5-thioribose-1-phosphate isomerase (EC 5.3.1.23). Genes: mtnA (FNH05_34460, A0A558A8E5)
  5-(methylsulfanyl)-alpha-D-ribose 1-phosphate = 5-(methylsulfanyl)-D-ribulose 1-phosphate [RHEA:19989]
